One subsystem of EMBL GEMs Magnetospirillum gryphiswaldense MSR 1 v2, a genome-scale metabolic model of Magnetospirillum gryphiswaldense MSR 1 v2: 136 reactions and 111 genes.
The model file names no subsystems; reactions are grouped by the subsystem or pathway that their identifiers have in BiGG, VMH, KEGG or MetaCyc, so a group may be only a fragment of its pathway.

- Chorismate + L-Glutamine => 4-amino-4-deoxychorismate + L-Glutamate in the cytosol. 4-amino-4-deoxychorismate synthase (EC 2.6.1.85), encoded by WP_024079121.1 and WP_024082069.1.
- 4-amino-4-deoxychorismate => 4-Aminobenzoate + H+ + Pyruvate in the cytosol. 4-aminobenzoate synthase (EC 4.1.3.38), encoded by WP_024079720.1.
- 4-Aminobenzoate + 6-hydroxymethyl-dihydropterin pyrophosphate => Dihydropteroate + Diphosphate in the cytosol. Dihydropteroate synthase (EC 2.5.1.15), encoded by WP_084027901.1.
- ATP + Dihydropteroate + L-Glutamate => ADP + 7,8-Dihydrofolate + H+ + Phosphate in the cytosol. Dihydrofolate synthase (EC 6.3.2.17), encoded by WP_024079978.1.
- 7,8-Dihydrofolate + H+ + NADPH <=> NADP+ + 5,6,7,8-Tetrahydrofolate in the cytosol. Dihydrofolate reductase (EC 1.5.1.3), no gene assigned.
- ATP + L-Cysteine + L-Glutamate => ADP + Gamma-L-Glutamyl-L-cysteine + H+ + Phosphate in the cytosol. Gamma-glutamylcysteine synthetase (EC 6.3.2.2), no gene assigned.
- ATP + Gamma-L-Glutamyl-L-cysteine + Glycine => ADP + Reduced glutathione + H+ + Phosphate in the cytosol. Glutathione synthetase (EC 6.3.2.3), encoded by WP_041634706.1.
- Oxidized glutathione + H+ + NADPH <=> 2 Reduced glutathione + NADP+ in the cytosol. Glutathione oxidoreductase (EC 1.8.1.7), encoded by WP_024078730.1.
- ATP + L-Glutamate + TRNA (Glu) => AMP + L-Glutamyl-tRNA(Glu) + Diphosphate in the cytosol. Glutamyl-tRNA synthetase (EC 6.1.1.24), encoded by WP_024078747.1 or WP_024079583.1 or WP_041634675.1.
- L-Glutamyl-tRNA(Glu) + H+ + NADPH => L-Glutamate 1-semialdehyde + NADP+ + TRNA (Glu) in the cytosol. Glutamyl-tRNA reductase (EC 1.2.1.70), encoded by WP_024081884.1.
- L-Glutamate 1-semialdehyde <=> 5-Amino-4-oxopentanoate in the cytosol. Glutamate-1-semialdehyde aminotransferase (EC 5.4.3.8), encoded by WP_084028199.1.
- 2 5-Amino-4-oxopentanoate => H+ + 2 H2O + Porphobilinogen in the cytosol. Porphobilinogen synthase (EC 4.2.1.24), encoded by WP_084027932.1.
- H2O + 4 Porphobilinogen => Hydroxymethylbilane + 4 Ammonium in the cytosol. Hydroxymethylbilane synthase (EC 4.3.1.8), no gene assigned.
- Hydroxymethylbilane => H2O + Uroporphyrinogen III in the cytosol. Uroporphyrinogen-III synthase (EC 4.2.1.75), encoded by WP_024081378.1.
- 2 S-Adenosyl-L-methionine + Uroporphyrinogen III => 2 S-Adenosyl-L-homocysteine + Dihydrosirohydrochlorin + H+ in the cytosol. Uroporphyrinogen methyltransferase (EC 2.1.1.107), encoded by WP_024079640.1 or WP_024081378.1 or WP_024081434.1 or WP_024081875.1.
- Dihydrosirohydrochlorin + NAD+ => H+ + NADH + Sirohydrochlorin in the cytosol. Sirohydrochlorin dehydrogenase (NAD) (EC 1.3.1.76), encoded by WP_024079640.1 or WP_024081434.1 or WP_024081875.1.
- Fe2+ + Sirohydrochlorin => 3 H+ + Siroheme in the cytosol. Sirohydrochlorin ferrochelatase (EC 4.99.1.4), encoded by WP_024079640.1 or WP_024081434.1 or WP_024081875.1.
- Dihydrosirohydrochlorin + NAD+ => H+ + NADH + Sirohydrochlorin 2 in the cytosol. SHCHD3, encoded by WP_024081434.1.
- 4 H+ + Uroporphyrinogen III => 4 CO2 + Coproporphyrinogen III in the cytosol. Uroporphyrinogen decarboxylase (uroporphyrinogen III) (EC 4.1.1.37), encoded by WP_024081460.1.
- 2 S-Adenosyl-L-methionine + Coproporphyrinogen III => 2 CO2 + 2 5'-Deoxyadenosine + 2 L-Methionine + Protoporphyrinogen IX in the cytosol. Oxygen Independent coproporphyrinogen-III oxidase (EC 1.3.99.22), encoded by WP_024079064.1 or WP_024081073.1.
- 5'-Deoxyadenosine + H2O => 5'-deoxyribose + Adenine in the cytosol. 5'-deoxyadenosine nuclosidase, no gene assigned.
- 1.5 O2 + Protoporphyrinogen IX => 3 H2O + Protoporphyrin in the cytosol. Protoporphyrinogen oxidase (aerobic) (EC 1.3.3.4), encoded by WP_024081462.1 or WP_024081886.1.
- Fe2+ + Protoporphyrin => 2 H+ + Protoheme in the cytosol. Ferrochelatase (EC 4.99.1.1), encoded by WP_024081461.1.
- L-Glutamate + 2-Oxo-3-hydroxy-4-phosphobutanoate <=> 2-Oxoglutarate + O-Phospho-4-hydroxy-L-threonine in the cytosol. O-Phospho-4-hydroxy-L-threonine:2-oxoglutarate aminotransferase (EC 2.6.1.52), no gene assigned.
- H2O + O-Phospho-4-hydroxy-L-threonine => 4-Hydroxy-L-threonine + Phosphate in the cytosol. 4-Hydroxy-L-threonine synthase (EC 4.2.3.1), encoded by WP_024081252.1.
- 1-deoxy-D-xylulose 5-phosphate + NAD+ + O-Phospho-4-hydroxy-L-threonine => CO2 + H+ + 2 H2O + NADH + Pyridoxine 5'-phosphate + Phosphate in the cytosol. Pyridoxine 5'-phosphate synthase, encoded by WP_024079330.1 and WP_024082115.1.
- O2 + Pyridoxine 5'-phosphate => Hydrogen peroxide + Pyridoxal 5'-phosphate in the cytosol. Pyridoxine 5'-phosphate oxidase (EC 1.4.3.5), encoded by WP_024079578.1 or WP_024082182.1.
- D-Alanine + Pyridoxal 5'-phosphate => Pyridoxamine 5'-phosphate + Pyruvate in the cytosol. D-alanine transaminase, encoded by WP_024079417.1.
- H2O + Pyridoxamine 5'-phosphate => Phosphate + Pyridoxamine in the cytosol. Hypothetical enyme (EC 3.1.3.74), no gene assigned.
- ATP + Pyridoxamine => ADP + H+ + Pyridoxamine 5'-phosphate in the cytosol. Pyridoxamine kinase (EC 2.7.1.35), encoded by WP_024080447.1.
- H2O + O2 + Pyridoxamine 5'-phosphate => Hydrogen peroxide + Ammonium + Pyridoxal 5'-phosphate in the cytosol. Pyridoxamine 5'-phosphate oxidase (EC 1.4.3.5), encoded by WP_024079578.1 or WP_024082182.1.
- L-Alanine + Pyridoxal 5'-phosphate => Pyridoxamine 5'-phosphate + Pyruvate in the cytosol. Alanine transaminase, encoded by WP_024079417.1.
- 5-amino-1-(5-phospho-D-ribosyl)imidazole + H2O => 4-Amino-2-methyl-5-phosphomethylpyrimidine + 2 Formate + 4 H+ in the cytosol. 4-amino-2-methyl-5-phosphomethylpyrimidine synthetase, encoded by WP_024078324.1.
- 4-Amino-2-methyl-5-phosphomethylpyrimidine + ATP => 2-Methyl-4-amino-5-hydroxymethylpyrimidine diphosphate + ADP in the cytosol. Phosphomethylpyrimidine kinase (EC 2.7.4.7), encoded by WP_024079934.1.
- 2-Methyl-4-amino-5-hydroxymethylpyrimidine diphosphate + H2O => 4-Amino-2-methyl-5-phosphomethylpyrimidine + H+ + Phosphate in the cytosol. 2-Methyl-4-amino-5-hydroxymethylpyrimidine diphosphatase, encoded by WP_024081177.1.
- 2-Methyl-4-amino-5-hydroxymethylpyrimidine diphosphate + 4-Methyl-5-(2-phosphoethyl)-thiazole + H+ => Diphosphate + Thiamin monophosphate in the cytosol. Thiamine-phosphate diphosphorylase (EC 2.5.1.3), encoded by WP_024079934.1.
- ATP + Thiamin monophosphate => ADP + Thiamine diphosphate in the cytosol. Thiamine-phosphate kinase (EC 2.7.4.16), encoded by WP_084027940.1.
- H2O + Thiamine diphosphate => H+ + Phosphate + Thiamin monophosphate in the cytosol. Thiamin pyrophosphatase (EC 3.6.1.15), encoded by WP_024081177.1.
- 5-amino-1-(5-phospho-D-ribosyl)imidazole + H2O + NAD+ => 4-Amino-2-methyl-5-phosphomethylpyrimidine + 2 Formate + 3 H+ + NADH in the cytosol. 4-amino-2-methyl-5-phosphomethylpyrimidine synthetase, encoded by WP_024078324.1.
- L-Aspartate + H+ => Beta-Alanine + CO2 in the cytosol. Aspartate 1-decarboxylase (EC 4.1.1.15), encoded by WP_024081757.1.
- Beta-Alanine + ATP + (R)-Pantoate => AMP + H+ + (R)-Pantothenate + Diphosphate in the cytosol. Pantothenate synthase (EC 6.3.2.1), encoded by WP_024081107.1.
- ATP + (R)-Pantothenate => D-4'-Phosphopantothenate + ADP + H+ in the cytosol. Pantothenate kinase (EC 2.7.1.33), encoded by WP_024079553.1.
- D-4'-Phosphopantothenate + CTP + L-Cysteine => N-((R)-4-Phosphopantothenoyl)-L-cysteine + CMP + H+ + Diphosphate in the cytosol. Phosphopantothenate-cysteine ligase (EC 6.3.2.5), encoded by WP_041634555.1.
- N-((R)-4-Phosphopantothenoyl)-L-cysteine + H+ => CO2 + Pantetheine 4'-phosphate in the cytosol. Phosphopantothenoylcysteine decarboxylase (EC 4.1.1.36), encoded by WP_041634555.1.
- ATP + H+ + Pantetheine 4'-phosphate => Dephospho-CoA + Diphosphate in the cytosol. Pantetheine-phosphate adenylyltransferase (EC 2.7.7.3), encoded by WP_041633455.1.
- ATP + Dephospho-CoA => ADP + CoA + H+ in the cytosol. Dephospho-CoA kinase (EC 2.7.1.24), encoded by WP_024081456.1.
- L-Aspartate + Ubiquinone-8 => H+ + Iminoaspartate + Ubiquinol-8 in the cytosol. L-aspartate oxidase, encoded by WP_052588909.1.
- Dihydroxyacetone phosphate + Iminoaspartate => 2 H2O + Phosphate + Quinolinate in the cytosol. Quinolinate synthase (EC 2.5.1.72), encoded by WP_024080024.1.
- 2 H+ + 5-Phospho-alpha-D-ribose 1-diphosphate + Quinolinate => CO2 + Nicotinate D-ribonucleotide + Diphosphate in the cytosol. Nicotinate-nucleotide diphosphorylase (carboxylating) (EC 2.4.2.19), encoded by WP_024078437.1 or WP_024080025.1.
- L-Aspartate + Fumarate => H+ + Iminoaspartate + Succinate in the cytosol. L-aspartate oxidase (EC 1.5.99), encoded by WP_052588909.1.
- L-Aspartate + O2 => H+ + Hydrogen peroxide + Iminoaspartate in the cytosol. L-aspartate oxidase (EC 1.4.3.16), encoded by WP_052588909.1.
- L-Cysteine + Dethiobiotin => L-Alanine + Biotin + 2 H+ in the cytosol. Biotin synthase (ala-L producing), encoded by WP_084027915.1.
- Dethiobiotin + 2 Sulfur <=> Biotin + Hydrogen sulfide in the cytosol. Biotin synthase (EC 2.8.1.6), no gene assigned.
- S-Adenosyl-L-methionine + Dethiobiotin + Sulfur => Biotin + 5'-Deoxyadenosine + H+ + L-Methionine in the cytosol. Biotin synthase (EC 2.8.1.6), encoded by WP_084027915.1.
- GTP + H2O => Cyclic pyranopterin monophosphate + Diphosphate in the cytosol. Cyclic pyranopterin monophosphate synthase (EC 4.1.99.18), encoded by WP_024079118.1 and WP_024081506.1.
- Cyclic pyranopterin monophosphate + Cu2+ + 2 MoaD Protein with thiocarboxylate => 5 H+ + 2 MoaD Protein with carboxylate + Molybdopterin in the cytosol. Molybdopterin synthase, encoded by WP_024080972.1 and WP_024080973.1.
- ATP + H+ + MoaD Protein with carboxylate => MoaD Protein with bound AMP + Diphosphate in the cytosol. Molybdopterin synthase sulfurylase, no gene assigned.
- IscS with bound sulfur + MoaD Protein with bound AMP + NADH => AMP + IscS sulfur acceptor protein + MoaD Protein with thiocarboxylate + NAD+ in the cytosol. MoaD sulfuration (nadh, assumed), encoded by WP_024079627.1 and WP_024080973.1.
- L-Cysteine + IscS sulfur acceptor protein => L-Alanine + IscS with bound sulfur in the cytosol. ISC Cysteine desulfuration, encoded by WP_024079627.1 or WP_041633501.1.
- [2Fe-1S] desulfurated iron-sulfur cluster + IscS with bound sulfur + IscU scaffold protein => 4 H+ + IscS sulfur acceptor protein + IscU with bound [2Fe-2S] cluster in the cytosol. ISC [2Fe-2S] regeneration, encoded by WP_024079626.1 and WP_024079627.1.
- FADH2 + 2 Fe2+ + 2 IscS with bound sulfur + IscU with bound [2Fe-2S] cluster => FAD + 6 H+ + 2 IscS sulfur acceptor protein + IscU with two bound [2Fe-2S] clusters in the cytosol. ISC [2Fe-2S] Synthesis II, encoded by WP_024079157.1 and WP_024079626.1 and WP_024079627.1.
- FADH2 + 2 H+ + IscU with two bound [2Fe-2S] clusters => FAD + IscU with bound [4Fe-4S] cluster in the cytosol. ISC [4Fe-4S] Reduction, encoded by WP_024079626.1.
- 4 H+ + IscU with bound [4Fe-4S] cluster => [4Fe-4S] iron-sulfur cluster + IscU scaffold protein in the cytosol. ISC [4Fe-4S] Transfer, encoded by WP_024079625.1 and WP_024079626.1.
- [4Fe-4S] iron-sulfur cluster + 2 S-Adenosyl-L-methionine + H+ + NAD+ + Octanoate (protein bound) => [2Fe-2S] iron-sulfur cluster + 2 5'-Deoxyadenosine + 2 Fe2+ + Lipoate (protein bound) + 2 L-Methionine + NADH in the cytosol. Lipoate synthase, encoded by WP_041634075.1.
- [2Fe-2S] iron-sulfur cluster + S-Adenosyl-L-methionine + Dethiobiotin => [2Fe-1S] desulfurated iron-sulfur cluster + Biotin + 5'-Deoxyadenosine + H+ + L-Methionine in the cytosol. Biotin synthase, encoded by WP_084027915.1.
- 4 H+ + IscU with bound [2Fe-2S] cluster => [2Fe-2S] iron-sulfur cluster + IscU scaffold protein in the cytosol. ISC [2Fe-2S] Transfer, encoded by WP_024079625.1 and WP_024079626.1.
- ATP + Dehydroglycine + 1-deoxy-D-xylulose 5-phosphate + H+ + IscS with bound sulfur + NADPH => 4-Methyl-5-(2-phosphoethyl)-thiazole + AMP + CO2 + 2 H2O + IscS sulfur acceptor protein + NADP+ + Diphosphate in the cytosol. Thiazole phosphate synthesis, no gene assigned.
- ATP + H+ + Molybdopterin => Adenylated molybdopterin + Diphosphate in the cytosol. Molybdopterin adenylyltransferase (EC 2.7.7.75), encoded by WP_024080872.1.
- Molybdenum cofactor + Adenylated molybdopterin => AMP + Bis-molybdenum cofactor + Cu2+ in the cytosol. Bis-molybdenum cofactor synthase, encoded by WP_024080974.1.
- Bis-molybdenum cofactor + GTP + H+ => Bis-molybdopterin mono-guanine dinucleotide + Diphosphate in the cytosol. Bis-molybdopterin guanine dinucleotide synthase (single GDP), encoded by WP_024079303.1 or WP_024079987.1 or (WP_024079303.1 and WP_024080975.1).
- Bis-molybdopterin mono-guanine dinucleotide + GTP + H+ => Bis-molybdopterin guanine dinucleotide + Diphosphate in the cytosol. Bis-molybdopterin guanine dinucleotide synthase, encoded by WP_024079303.1 or WP_024079987.1 or (WP_024079303.1 and WP_024080975.1).
- 2 H+ + Molybdate + Adenylated molybdopterin => AMP + Cu2+ + H2O + Molybdenum cofactor in the cytosol. Molybdenum cofactor synthase, encoded by WP_024080974.1.
- D-Ribulose 5-phosphate => 3,4-dihydroxy-2-butanone 4-phosphate + Formate + H+ in the cytosol. 3,4-Dihydroxy-2-butanone-4-phosphate synthase (EC 4.1.99.12), encoded by WP_024081629.1 or WP_052588878.1.
- 4-(1-D-Ribitylamino)-5-aminouracil + 3,4-dihydroxy-2-butanone 4-phosphate => 6,7-Dimethyl-8-(1-D-ribityl)lumazine + 2 H2O + Phosphate in the cytosol. Riboflavin synthase (EC 2.5.1.78), encoded by WP_024079412.1 or (WP_024079412.1 and WP_024079414.1).
- 2 6,7-Dimethyl-8-(1-D-ribityl)lumazine => 4-(1-D-Ribitylamino)-5-aminouracil + Riboflavin in the cytosol. Riboflavin synthase (EC 2.5.1.9), encoded by WP_024079412.1 or WP_024079414.1 or (WP_024079412.1 and WP_024079414.1).
- ATP + Riboflavin => ADP + FMN + H+ in the cytosol. Riboflavin kinase (EC 2.7.1.26), encoded by WP_041633637.1.
- ATP + FMN + H+ => FAD + Diphosphate in the cytosol. FMN adenylyltransferase (EC 2.7.7.2), encoded by WP_041633637.1.
- FMN + H+ + NADH => Reduced FMN + NAD+ in the cytosol. FMN reductase (EC 1.5.1.42), encoded by WP_024082204.1.
- H+ + O-Succinylbenzoyl-CoA => 1,4-dihydroxy-2-napthoyl-CoA + H2O in the cytosol. 1,4-dihydroxy-2-napthoyl-CoA synthase, no gene assigned.
- 1,4-dihydroxy-2-napthoyl-CoA + H2O => CoA + 1,4-Dihydroxy-2-naphthoate + H+ in the cytosol. 1,4-dihydroxy-2-napthoyl-CoA thioesterase, encoded by WP_024079028.1.
- 1,4-Dihydroxy-2-naphthoate + All-trans-Octaprenyl diphosphate => 2-Demethylmenaquinone 8 + CO2 + H+ + Diphosphate in the cytosol. 1,4-dihydroxy-2-naphthoate octaprenyltransferase, encoded by WP_024079660.1.
- 2-Demethylmenaquinone 8 + S-Adenosyl-L-methionine => S-Adenosyl-L-homocysteine + H+ + Menaquinone 8 in the cytosol. S-adenosylmethione:2-demethylmenaquinone methyltransferase, encoded by WP_024081057.1.
- L-Aspartate + Menaquinone 8 => H+ + Iminoaspartate + Menaquinol 8 in the cytosol. L-aspartate oxidase, encoded by WP_052588909.1.
- 1,4-Dihydroxy-2-naphthoate + H+ + All-trans-Octaprenyl diphosphate => 2-Demethylmenaquinol 8 + CO2 + Diphosphate in the cytosol. 1,4-dihydroxy-2-naphthoate octaprenyltransferase (EC 2.5.1.74), encoded by WP_024079660.1.
- 2-Demethylmenaquinol 8 + S-Adenosyl-L-methionine => S-Adenosyl-L-homocysteine + H+ + Menaquinol 8 in the cytosol. S-adenosylmethione:2-demthylmenaquinole methyltransferase (menaquinone 8) (EC 2.1.1.163), encoded by WP_024080841.1 or WP_024081057.1.
- ATP + 1-deoxy-D-xylulose => ADP + 1-deoxy-D-xylulose 5-phosphate + H+ in the cytosol. 1-Deoxy-D-xylulose kinase (EC 2.7.1), no gene assigned.
- 1-deoxy-D-xylulose 5-phosphate + H+ + NADPH => 2-C-methyl-D-erythritol 4-phosphate + NADP+ in the cytosol. 1-deoxy-D-xylulose reductoisomerase (EC 1.1.1.267), encoded by WP_024079445.1.
- 2-C-methyl-D-erythritol 4-phosphate + CTP + H+ => 4-(cytidine 5'-diphospho)-2-C-methyl-D-erythritol + Diphosphate in the cytosol. 2-C-methyl-D-erythritol 4-phosphate cytidylyltransferase (EC 2.7.7.60), encoded by WP_024079397.1.
- 4-(cytidine 5'-diphospho)-2-C-methyl-D-erythritol + ATP => 2-phospho-4-(cytidine 5'-diphospho)-2-C-methyl-D-erythritol + ADP + H+ in the cytosol. 4-(cytidine 5'-diphospho)-2-C-methyl-D-erythritol kinase (EC 2.7.1.148), encoded by WP_024081195.1.
- 2-phospho-4-(cytidine 5'-diphospho)-2-C-methyl-D-erythritol => 2-C-methyl-D-erythritol 2,4-cyclodiphosphate + CMP in the cytosol. 2-C-methyl-D-erythritol 2,4-cyclodiphosphate synthase (EC 4.6.1.12), encoded by WP_024079397.1.
- 2-C-methyl-D-erythritol 2,4-cyclodiphosphate + NADH => 1-hydroxy-2-methyl-2-(E)-butenyl 4-diphosphate + H2O + NAD+ in the cytosol. 2C-methyl-D-erythritol 2,4 cyclodiphosphate dehydratase, encoded by WP_024081880.1.
- H+ + 1-hydroxy-2-methyl-2-(E)-butenyl 4-diphosphate + NADH => Dimethylallyl diphosphate + H2O + NAD+ in the cytosol. 1-hydroxy-2-methyl-2-(E)-butenyl 4-diphosphate reductase (dmpp) (EC 1.17.1.2), encoded by WP_024081041.1 or WP_024081960.1.
- Dimethylallyl diphosphate + Isopentenyl diphosphate => Geranyl diphosphate + Diphosphate in the cytosol. Dimethylallyltranstransferase (EC 2.5.1.1), encoded by WP_024079114.1 or WP_084028243.1.
- Geranyl diphosphate + Isopentenyl diphosphate => Farnesyl diphosphate + Diphosphate in the cytosol. Geranyltranstransferase (EC 2.5.1.10), encoded by WP_024079114.1 or WP_024079463.1 or WP_084028243.1.
- Farnesyl diphosphate + 5 Isopentenyl diphosphate => All-trans-Octaprenyl diphosphate + 5 Diphosphate in the cytosol. Octaprenyl pyrophosphate synthase (EC 2.5.1.90), encoded by WP_024079114.1.
- 4-Hydroxybenzoate + All-trans-Octaprenyl diphosphate => 3-Octaprenyl-4-hydroxybenzoate + Diphosphate in the cytosol. Hydroxybenzoate octaprenyltransferase (EC 2.5.1.39), encoded by WP_024081829.1.
- 3-Octaprenyl-4-hydroxybenzoate + H+ => 2-Octaprenylphenol + CO2 in the cytosol. Octaprenyl-hydroxybenzoate decarboxylase (EC 4.1.1.98), encoded by WP_024080893.1 or WP_041634194.1 or (WP_024080893.1 and WP_041634194.1).
- 2-Octaprenylphenol + 0.5 O2 => 2-Octaprenyl-6-hydroxyphenol in the cytosol. 2-Octaprenylphenol hydroxylase, encoded by WP_024081056.1.
- Farnesyl diphosphate + 8 Isopentenyl diphosphate => 8 Diphosphate + Undecaprenyl diphosphate in the cytosol. Undecaprenyl diphosphate synthase (EC 2.5.1, 2.5.1.31, 2.5.1.), encoded by WP_024079447.1.
- H+ + 1-hydroxy-2-methyl-2-(E)-butenyl 4-diphosphate + NADH => H2O + Isopentenyl diphosphate + NAD+ in the cytosol. 1-hydroxy-2-methyl-2-(E)-butenyl 4-diphosphate reductase (ipdp) (EC 1.17.1.2), encoded by WP_024081041.1 or WP_024081960.1.
- ATP + L-Cysteine + 1-deoxy-D-xylulose 5-phosphate + L-Tyrosine => 4-Methyl-5-(2-phosphoethyl)-thiazole + L-Alanine + AMP + CO2 + H+ + H2O + Diphosphate + 4-Hydroxy-benzyl alcohol in the cytosol. Thiazole phosphate synthesis, encoded by WP_084027940.1.
- D-Erythrose 4-phosphate + H2O + NAD+ <=> 4-Phospho-D-erythronate + 2 H+ + NADH in the cytosol. Erythrose 4-phosphate dehydrogenase (EC 1.2.1.72), encoded by WP_041634769.1.
- 4-Phospho-D-erythronate + NAD+ <=> H+ + NADH + 2-Oxo-3-hydroxy-4-phosphobutanoate in the cytosol. Erythronate 4-phosphate (4per) dehydrogenase (EC 1.1.1.290), encoded by WP_024079928.1.
- ATP + GDP => AMP + H+ + Guanosine 3',5'-bis(diphosphate) in the cytosol. GDP diphosphokinase (EC 2.7.6.5), encoded by WP_024079329.1.
- H2O + Guanosine 3',5'-bis(diphosphate) => GDP + Diphosphate in the cytosol. Guanosine-3',5'-bis(diphosphate) 3'-diphosphatase (EC 3.1.7.2), encoded by WP_024079329.1.
- Reduced glutathione + H2O => Cys-Gly + L-Glutamate in the periplasm. Glutathione hydralase (periplasmic) (EC 3.4.19, 3.4.19.13), encoded by WP_041633448.1.
- GTP + H2O => 2-Amino-4-hydroxy-6-(erythro-1,2,3-trihydroxypropyl)dihydropteridine triphosphate + Formate + H+ in the cytosol. GTP cyclohydrolase I (EC 3.5.4.16), encoded by WP_024080078.1 or WP_024080940.1 or WP_024081702.1.
- 2-Amino-4-hydroxy-6-(erythro-1,2,3-trihydroxypropyl)dihydropteridine triphosphate + H2O => Dihydroneopterin monophosphate + H+ + Diphosphate in the cytosol. Dihydroneopterin triphosphate pyrophosphatase (EC 3.6.1.67), encoded by WP_024081254.1 or WP_041633408.1 or WP_084028106.1 or WP_084028114.1 or WP_084028285.1.
- Dihydroneopterin monophosphate + H2O => Dihydroneopterin + Phosphate in the cytosol. Dihydroneopterin monophosphate dephosphorylase (EC 3.6.1.-), encoded by WP_024080349.1 or WP_024081177.1 or WP_041633408.1 or WP_084028106.1 or WP_084028285.1.
- Dihydroneopterin <=> 6-hydroxymethyl dihydropterin + Glycolaldehyde in the cytosol. Dihydroneopterin aldolase reversible (EC 4.1.2.25), encoded by WP_024080290.1.
- 6-hydroxymethyl dihydropterin + ATP => 6-hydroxymethyl-dihydropterin pyrophosphate + AMP + H+ in the cytosol. 6-hydroxymethyl-dihydropterin pyrophosphokinase (EC 2.7.6.3), encoded by WP_024078718.1.
- GTP + 3 H2O => 2,5-Diamino-6-(ribosylamino)-4-(3H)-pyrimidinone 5'-phosphate + Formate + 2 H+ + Diphosphate in the cytosol. GTP cyclohydrolase II (25drapp) (EC 3.5.4.25), encoded by WP_024081629.1 or WP_052588878.1.
- 2,5-Diamino-6-(ribosylamino)-4-(3H)-pyrimidinone 5'-phosphate + H+ + H2O => 5-Amino-6-(5'-phosphoribosylamino)uracil + Ammonium in the cytosol. Diaminohydroxyphosphoribosylaminopryrimidine deaminase (25drapp) (EC 3.5.4.26), encoded by WP_041633466.1.
- 5-Amino-6-(5'-phosphoribosylamino)uracil + H+ + NADPH => 5-Amino-6-(5'-phosphoribitylamino)uracil + NADP+ in the cytosol. 5-amino-6-(5-phosphoribosylamino)uracil reductase (EC 1.1.1.193), encoded by WP_041633466.1.
- 5-Amino-6-(5'-phosphoribitylamino)uracil + H2O => 4-(1-D-Ribitylamino)-5-aminouracil + Phosphate in the cytosol. Pyrimidine phosphatase (EC 3.1.3.-), no gene assigned.
- ATP + GTP => AMP + Guanosine 3'-diphosphate 5'-triphosphate + H+ in the cytosol. GTP diphosphokinase (EC 2.7.6.5), encoded by WP_024079329.1.
- Guanosine 3'-diphosphate 5'-triphosphate + H2O => GTP + Diphosphate in the cytosol. Guanosine 3'-diphosphate 5'-triphosphate 3'-diphosphatase (EC 3.1.7.2), encoded by WP_024079329.1.
- 4-Amino-5-hydroxymethyl-2-methylpyrimidine + ATP => 4-Amino-2-methyl-5-phosphomethylpyrimidine + ADP + H+ in the cytosol. Hydroxymethylpyrimidine kinase (ATP) (EC 2.7.1.49), encoded by WP_024079934.1 or WP_024080447.1.
- Chorismate <=> Isochorismate in the cytosol. Isochorismate synthase (EC 5.4.4.2), no gene assigned.
- H2O + Isochorismate => 2,3-Dihydro-2,3-dihydroxybenzoate + Pyruvate in the cytosol. Isochorismatase (EC 3.3.2.1), no gene assigned.
- 2,3-Dihydro-2,3-dihydroxybenzoate + NAD+ <=> 2,3-Dihydroxybenzoate + H+ + NADH in the cytosol. 2,3-dihydro-2,3-dihydroxybenzoate dehydrogenase (EC 1.3.1.28), encoded by WP_024079741.1.
- 2,3-Dihydroxybenzoate + ATP + H+ => (2,3-Dihydroxybenzoyl)adenylate + Diphosphate in the cytosol. 2,3-dihydroxybenzoate adenylate synthase (EC 2.7.7.58), no gene assigned.
- 3 (2,3-Dihydroxybenzoyl)adenylate + 3 L-seryl-AMP => 6 AMP + Enterochelin + 6 H+ in the cytosol. Enterochelin synthase, no gene assigned.
- H+ + Octanoyl-ACP (n-C8:0ACP) => Acyl carrier protein + Octanoate (protein bound) in the cytosol. Lipoyl(octanoyl) transferase, encoded by WP_024081011.1.
- 3-Methyl-2-oxobutanoate + H2O + 5,10-Methylenetetrahydrofolate => 2-Dehydropantoate + 5,6,7,8-Tetrahydrofolate in the cytosol. 3-methyl-2-oxobutanoate hydroxymethyltransferase (EC 2.1.2.11), encoded by WP_024081108.1.
- 2-Dehydropantoate + H+ + NADPH => NADP+ + (R)-Pantoate in the cytosol. 2-dehydropantoate 2-reductase (EC 1.1.1.169), no gene assigned.
- H2O + NAD+ => AMP + 2 H+ + NMN in the cytosol. NAD diphosphatase (EC 3.6.1.9), encoded by WP_024080403.1 or WP_084028032.1.
- ATP + H+ + NMN => NAD+ + Diphosphate in the cytosol. Nicotinamide-nucleotide adenylyltransferase (EC 2.7.7.18), no gene assigned.
- ATP + NAD+ => ADP + H+ + NADP+ in the cytosol. NAD kinase (EC 2.7.1.23), encoded by WP_024081505.1.
- ATP + Deamino-NAD+ + Ammonium => AMP + H+ + NAD+ + Diphosphate in the cytosol. NAD synthase (nh3) (EC 6.3.1.5), encoded by WP_024080254.1.
- ATP + H2O + Nicotinate + 5-Phospho-alpha-D-ribose 1-diphosphate => ADP + Nicotinate D-ribonucleotide + Phosphate + Diphosphate in the cytosol. Nicotinic acid mononucleotide pyrophosphorylase (EC 6.3.4.21), encoded by WP_024079381.1.
- ATP + Pyridoxal => ADP + H+ + Pyridoxal 5'-phosphate in the cytosol. Pyridoxal kinase (EC 2.7.1.35), encoded by WP_024080447.1.
- ATP + Pyridoxine => ADP + H+ + Pyridoxine 5'-phosphate in the cytosol. Pyridoxine kinase (EC 2.7.1.35), encoded by WP_024080447.1.
- ATP + N Ribosylnicotinamide C11H15N2O5 => ADP + H+ + NMN in the cytosol. Ribosylnicotinamide kinase (EC 2.7.1.22), encoded by WP_052588835.1.
- ATP + H+ + L-Serine <=> Diphosphate + L-seryl-AMP in the cytosol. (L-seryl)adenylate synthase, encoded by WP_084028259.1.
- S-Adenosyl-L-methionine + NADPH + L-Tyrosine => P-Cresol + 5'-Deoxyadenosine + Dehydroglycine + H+ + L-Methionine + NADP+ in the cytosol. Tyrosine lyase (EC 4.1.99.19), encoded by WP_024078796.1.

Genes: WP_024081177.1, WP_024081252.1, WP_024079720.1, WP_024079121.1, WP_024082069.1, WP_024079417.1, WP_024080841.1, WP_024081057.1, WP_024078324.1, WP_041633466.1, WP_024081757.1, WP_052588909.1, WP_024080974.1, WP_024079303.1, WP_024079987.1, WP_024080975.1, WP_084027915.1, WP_024081195.1, WP_024079118.1, WP_024081506.1, WP_024079064.1, WP_024081073.1, WP_024081629.1, WP_052588878.1, WP_024079741.1, WP_024079978.1, WP_024079660.1, WP_024079028.1, WP_024080290.1, WP_084027901.1, WP_024079114.1, WP_084028243.1, WP_024081041.1, WP_024081960.1, WP_024080349.1, WP_041633408.1, WP_084028106.1, WP_084028285.1, WP_024081254.1, WP_084028114.1, WP_024081456.1, WP_024079445.1, WP_041634769.1, WP_024081461.1, WP_041633637.1, WP_024082204.1, WP_084028199.1, WP_024079329.1, WP_024081884.1, WP_024078747.1, WP_024079583.1, WP_041634675.1, WP_024079463.1, WP_024078730.1, WP_041633448.1, WP_041634706.1, WP_024080078.1, WP_024080940.1, WP_024081702.1, WP_024081829.1, WP_024079934.1, WP_024080447.1, WP_024078718.1, WP_024079626.1, WP_024079627.1, WP_024079157.1, WP_024079625.1, WP_041633501.1, WP_024081011.1, WP_041634075.1, WP_024081880.1, WP_024079397.1, WP_024080973.1, WP_024081108.1, WP_024080872.1, WP_024080972.1, WP_024080403.1, WP_084028032.1, WP_024081505.1, WP_024080254.1, WP_024079381.1, WP_024078437.1, WP_024080025.1, WP_024080893.1, WP_041634194.1, WP_024081056.1, WP_024081107.1, WP_024079578.1, WP_024082182.1, WP_024079330.1, WP_024082115.1, WP_024079928.1, WP_024079553.1, WP_084027932.1, WP_041634555.1, WP_024081462.1, WP_024081886.1, WP_041633455.1, WP_024080024.1, WP_024079412.1, WP_024079414.1, WP_052588835.1, WP_084028259.1, WP_024079640.1, WP_024081434.1, WP_024081875.1, WP_084027940.1, WP_024078796.1, WP_024079447.1, WP_024081378.1, WP_024081460.1

Subsystem: Cofactor and Prosthetic Group Biosynthesis